Organism: Medicago truncatula
Source: MapMan bin assignment (PLAZA 5.0)

Genes assigned to this bin (2):
- Medtr2g010020
- Medtr4g092920

MapMan bin: Protein homeostasis > protein quality control > mitochondrial Hsp70 chaperone system > chaperone (mtHsc70)
Identifier: 19.1.3.1
Parent bin: Protein homeostasis > protein quality control > mitochondrial Hsp70 chaperone system
